# Chromatin organisation > post-translational histone modification > histone lysine methylation > histone methylation reader activities > histone H3K36 methylation reader (EML)

Organism: Durio zibethinus
Source: MapMan bin assignment (PLAZA 5.0)

Genes assigned to this bin (6):
Duzib093G0432 Duzib128G1681 Duzib150G0579 Duzib168G1128 Duzib170G0861 Duzib268G1184

Identifier: 12.3.3.9.2
Parent bin: Chromatin organisation > post-translational histone modification > histone lysine methylation > histone methylation reader activities
